Organism: Wenjunlia vitaminophila. Proteins placed by automatic annotation (unreviewed entries).

Member. Genes: AQ490_14705 (A0A0T6LWA0)
  1,2-di-(9Z-octadecenoyl)-sn-glycero-3-cytidine-5'-diphosphate + 1D-myo-inositol 3-phosphate = 1,2-di-(9Z-octadecenoyl)-sn-glycero-3-phospho-(1D-myo-inositol-3-phosphate) + CMP + H(+) [RHEA:61216]
  a CDP-1,2-diacyl-sn-glycerol + 1D-myo-inositol 3-phosphate = a 1,2-diacyl-sn-glycero-3-phospho-(1D-myo-inositol-3-phosphate) + CMP + H(+) [RHEA:60504]

Pathway: phosphatidylinositol phosphate biosynthesis (phospholipid metabolism) in Wenjunlia vitaminophila.
